# DNA damage response > DNA-protein crosslink (DPC) repair

Organism: Selaginella moellendorffii
Source: MapMan bin assignment (PLAZA 5.0)

DNA damage response > DNA-protein crosslink (DPC) repair > tyrosyl-DNA phosphodiesterase (TDP1) (3):
- SMO117G0269
- SMO172G0198
- SMO198G0039

DNA damage response > DNA-protein crosslink (DPC) repair > protein component peptidase (WSS1a) (1):
SMO361G0751

Identifier: 14.10
Parent bin: DNA damage response
Child terms with annotated genes: DNA damage response > DNA-protein crosslink (DPC) repair > tyrosyl-DNA phosphodiesterase (TDP1) (3); DNA damage response > DNA-protein crosslink (DPC) repair > protein component peptidase (WSS1a) (1)
